Organism: Streptomyces reniochalinae. Proteins placed by automatic annotation (unreviewed entries).

Sub-pathway: pyridoxine 5'-phosphate from D-erythrose 4-phosphate
Step 3 of 5: phosphoserine transaminase (EC 2.6.1.52). Genes: serC (DQ392_15090, A0A367EJW5)
  O-phospho-L-serine + 2-oxoglutarate = 3-phosphooxypyruvate + L-glutamate [RHEA:14329]
  4-(phosphooxy)-L-threonine + 2-oxoglutarate = (R)-3-hydroxy-2-oxo-4-phosphooxybutanoate + L-glutamate [RHEA:16573]

Pathway: pyridoxine 5'-phosphate biosynthesis (cofactor biosynthesis) in Streptomyces reniochalinae.
